Organism: Anoxybacillus suryakundensis. Proteins placed by automatic annotation (unreviewed entries).

Member: 6-carboxytetrahydropterin synthase (EC 4.1.2.50). Genes: Ga0061060_102132 (A0A0K6GK31)
  7,8-dihydroneopterin 3'-triphosphate + H2O = 6-carboxy-5,6,7,8-tetrahydropterin + triphosphate + acetaldehyde + 2 H(+) [RHEA:27966]
Member: 7-carboxy-7-deazaguanine synthase (EC 4.3.99.3). Genes: queE (Ga0061060_102131, A0A0K6GKJ1)
  6-carboxy-5,6,7,8-tetrahydropterin + H(+) = 7-carboxy-7-carbaguanine + NH4(+) [RHEA:27974]
Member: 7-cyano-7-deazaguanine synthase (EC 6.3.4.20). Genes: queC (Ga0061060_102133, A0A0K6GK54)
  7-carboxy-7-carbaguanine + NH4(+) + 2 ATP = 7-cyano-7-carbaguanine + 2 AMP + 2 diphosphate + 2 H(+) [RHEA:27982]

Pathway: 7-cyano-7-deazaguanine biosynthesis (purine metabolism) in Anoxybacillus suryakundensis.
